Organism: Rhodopseudomonas palustris CGA009, genome GCF_000195775.2 (Alphaproteobacteria); 6 of 11 orthologous groups of one pathway present.

- ThiC, 4-amino-2-methyl-5-hydroxymethylpyrimidine (HMP) synthase ThiC (COG0422; EC 4.1.99.17): TX73_RS18540 (WP_011159117.1, 666 aa)
  5-amino-1-(5-phospho-beta-D-ribosyl)imidazole + S-adenosyl-L-methionine = 4-amino-2-methyl-5-(phosphooxymethyl)pyrimidine + CO + 5'-deoxyadenosine + formate + L-methionine + 3 H(+)
- ThiD, Hydroxymethylpyrimidine/phosphomethylpyrimidine kinase (COG0351; EC 2.7.1.49;EC 2.7.4.7): TX73_RS20570 (WP_011159507.1, 266 aa)
  4-amino-5-hydroxymethyl-2-methylpyrimidine + ATP = 4-amino-2-methyl-5-(phosphooxymethyl)pyrimidine + ADP + H(+); 4-amino-2-methyl-5-(phosphooxymethyl)pyrimidine + ATP = 4-amino-2-methyl-5-(diphosphooxymethyl)pyrimidine + ADP
- ThiS, Sulfur carrier protein ThiS (COG2104): TX73_RS18525 (WP_011159114.1, 65 aa)
- ThiE, Thiamine monophosphate synthase (COG0352; EC 2.5.1.3): TX73_RS04840 (WP_011156474.1, 219 aa), TX73_RS18535 (WP_011159116.1, 202 aa)
  (1) 2-[(2R,5Z)-2-carboxy-4-methylthiazol-5(2H)-ylidene]ethyl phosphate + 4-amino-2-methyl-5-(diphosphooxymethyl)pyrimidine + 2 H(+) = thiamine phosphate + CO2 + diphosphate. (2) 2-(2-carboxy-4-methylthiazol-5-yl)ethyl phosphate + 4-amino-2-methyl-5-(diphosphooxymethyl)pyrimidine + 2 H(+) = thiamine phosphate + CO2 + diphosphate. (3) 4-methyl-5-(2-phosphooxyethyl)-thiazole + 4-amino-2-methyl-5-(diphosphooxymethyl)pyrimidine + H(+) = thiamine phosphate + diphosphate
- ThiG, Thiazole synthase ThiGH, ThiG subunit (COG2022; EC 2.8.1.10): TX73_RS18530 (WP_011159115.1, 260 aa)
  [ThiS sulfur-carrier protein]-C-terminal-Gly-aminoethanethioate + 2-iminoacetate + 1-deoxy-D-xylulose 5-phosphate = [ThiS sulfur-carrier protein]-C-terminal Gly-Gly + 2-[(2R,5Z)-2-carboxy-4-methylthiazol-5(2H)-ylidene]ethyl phosphate + 2 H2O + H(+)
- ThiL, Thiamine monophosphate kinase (COG0611; EC 2.7.4.16): TX73_RS14145 (WP_042441583.1, 323 aa)
  thiamine phosphate + ATP = thiamine diphosphate + ADP
Not found in this genome: ThiI (COG0301), ThiH (COG1060), ThiM (COG2145), ThiN (COG1564), ThiR (COG1992)

Pathway or system: Thiamine biosynthesis.
